Chlorocyclohexane and chlorobenzene degradation in Faecalibacillus intestinalis
Subsystem of 1982626.4 (emmamglass/ProbioticsAndWomensHealth), a genome-scale metabolic model of Faecalibacillus intestinalis. It holds 6 reactions and 2 genes.
The model file names no subsystems; reactions are grouped by the subsystem or pathway that their identifiers have in BiGG, VMH, KEGG or MetaCyc, so a group may be only a fragment of its pathway.
Identifiers like elim:B2M23_17555 are KEGG genes, often of other species, which seem to stand in for this genome's matching genes.

reaction | equation | compartment | EC | gene rule | PMID
rxn03599_c: Chloroacetic acid halidohydrolase | Chloroacetic acid + H2O ⇌ Cl- + Glycolate + H+ | cytosol | 3.8.1.2, 3.8.1.3 | elim:B2M23_17555 | -
rxn38509_c: 4-carboxymethylenebut-2-en-4-olide lactonohydrolase | trans-4-Carboxymethylenebut-2-en-4-olide + H2O ⇌ Maleylacetate + H+ | cytosol | 3.1.1.45 | dpg:DESPIGER_0862 | -
rxn38059_c: 4-Carboxymethylenebut-2-en-4-olide lactonohydrolase | 4-Carboxymethylenebut-2-en-4-olide + H2O ⇌ H+ + Maleylacetate | cytosol | 3.1.1.45 | dpg:DESPIGER_0862 | -
rxn04650_c: 4-carboxymethylenebut-2-en-4-olide lactonohydrolase | 2,5-Dichloro-carboxymethylenebut-2-en-4-olide + H2O → 2,5-Dichloro-4-oxohex-2-enedioate + H+ | cytosol | 3.1.1.45 | dpg:DESPIGER_0862 | -
rxn15998_c: 2,3,5-trichlorodienelactone lactonohydrolase | 2,3,5-Trichlorodienelactone + H2O → 2,3,5-Trichloromaleylacetate + H+ | cytosol | 3.1.1.45 | dpg:DESPIGER_0862 | -
rxn03800_c: Protoanemonin lactonohydrolase | Protoanemonin + H2O ⇌ cis-Acetylacrylate + H+ | cytosol | 3.1.1.45 | dpg:DESPIGER_0862 | -